Tricarboxylic acid cycle in Pseudoalteromonas peptidolytica F12-50-A1

Class: Carbohydrate metabolism. Proteins placed by automatic annotation (unreviewed entries).

Sub-pathway: isocitrate from oxaloacetate
Step 1 of 2: citrate synthase (unknown stereospecificity) (EC 2.3.3.16); citrate (Si)-synthase (EC 2.3.3.1). Genes: gltA (PPEP_a1355, A0A8I0MUV9)
  oxaloacetate + acetyl-CoA + H2O = citrate + CoA + H(+) [RHEA:16845]
Step 1 of 2: citrate synthase (unknown stereospecificity) (EC 2.3.3.16); citrate (Si)-synthase (EC 2.3.3.1); 2-methylcitrate synthase (EC 2.3.3.5). Genes: prpC (PPEP_b0964, A0A8I0N159)
  oxaloacetate + acetyl-CoA + H2O = citrate + CoA + H(+) [RHEA:16845]
  propanoyl-CoA + oxaloacetate + H2O = (2S,3S)-2-methylcitrate + CoA + H(+) [RHEA:23780]
Step 2 of 2: aconitate hydratase (EC 4.2.1.3). Genes: acnA (PPEP_a3319, A0A8I0MZJ6)
  citrate = D-threo-isocitrate [RHEA:10336]
Step 2 of 2: aconitate hydratase (EC 4.2.1.3); 2-methylisocitrate dehydratase (EC 4.2.1.99). Genes: acnB (PPEP_a3153, A0A8I0MZF3)
  citrate = D-threo-isocitrate [RHEA:10336]
  (2S,3R)-3-hydroxybutane-1,2,3-tricarboxylate = 2-methyl-cis-aconitate + H2O [RHEA:17941]

Sub-pathway: succinate from succinyl-CoA (ligase route)
Step 1 of 1: succinate--CoA ligase (ADP-forming) (EC 6.2.1.5); succinate--CoA ligase (GDP-forming) (EC 6.2.1.4). Genes: sucD (PPEP_a1364, A0A8I0MVS0), sucC (PPEP_a1363, A0A8I0MVS8)
  succinate + ATP + CoA = succinyl-CoA + ADP + phosphate [RHEA:17661]
  GTP + succinate + CoA = succinyl-CoA + GDP + phosphate [RHEA:22120]

Sub-pathway: fumarate from succinate (eukaryal route)
Step 1 of 1: succinate dehydrogenase (EC 1.3.5.1). Genes: sdhA (PPEP_a1358, A0A8I0MVK5)
  a quinone + succinate = fumarate + a quinol [RHEA:40523]

Sub-pathway: (S)-malate from fumarate
Step 1 of 1: fumarate hydratase (EC 4.2.1.2). Genes: fumC (PPEP_a4327, A0A8I0T4Z4)
  (S)-malate = fumarate + H2O [RHEA:12460]

Not placed at a step:
Other members. Genes: sdhD (PPEP_a1357, A0A8I0MUV4)
